F7F110
Organism: Rattus norvegicus (translated from human by orthology)
Evidence: text mining, prediction, high-throughput screens or automatic expansion of pathway diagrams; not curated as such by hand
Identifier: F7F110

Text-mined or predicted regulation:
- A0A0G2JSI8 induces transcription of F7F110 [ExTRI, IntAct, DoRothEA confidence D; PMID 19684615]
- Transcription factors without a cited paper, each regulates transcription of F7F110: Foxa1, Hnf4a [ARACNe-GTEx, PAZAR, DoRothEA confidence D]; Jund [ENCODE-distal]; Tfap2c [PAZAR, DoRothEA confidence D]